Organism: Sus scrofa
Source: Rat Genome Database Pathway Ontology annotations
Evidence codes: ISO sequence orthology

Genes annotated directly: ISO from SMPDB (30):
- ABAT (4-aminobutyrate aminotransferase)
- ACAA2 (acetyl-CoA acyltransferase 2)
- ACAD8 (acyl-CoA dehydrogenase family member 8)
- ACADM (acyl-CoA dehydrogenase medium chain)
- ACADS (acyl-CoA dehydrogenase short chain)
- ACADSB (acyl-CoA dehydrogenase short/branched chain)
- ACAT1 (acetyl-CoA acetyltransferase 1)
- ALDH2 (aldehyde dehydrogenase 2 family member)
- ALDH6A1 (aldehyde dehydrogenase 6 family member A1)
- AOX1 (aldehyde oxidase 1)
- AUH (AU RNA binding methylglutaconyl-CoA hydratase)
- BCAT1 (branched chain amino acid transaminase 1)
- BCKDHA (branched chain keto acid dehydrogenase E1 subunit alpha)
- BCKDHB (branched chain keto acid dehydrogenase E1 subunit beta)
- DBT (dihydrolipoamide branched chain transacylase E2)
- DLD (dihydrolipoamide dehydrogenase)
- ECHS1 (enoyl-CoA hydratase, short chain 1)
- HIBADH (3-hydroxyisobutyrate dehydrogenase)
- HIBCH (3-hydroxyisobutyryl-CoA hydrolase)
- HMGCL (3-hydroxy-3-methylglutaryl-CoA lyase)
- HMGCS2 (3-hydroxy-3-methylglutaryl-CoA synthase 2)
- HSD17B10 (hydroxysteroid 17-beta dehydrogenase 10)
- IVD (isovaleryl-CoA dehydrogenase)
- MCCC1 (methylcrotonyl-CoA carboxylase subunit 1)
- MCCC2 (methylcrotonyl-CoA carboxylase subunit 2)
- MCEE (methylmalonyl-CoA epimerase)
- MMUT (methylmalonyl-CoA mutase)
- OXCT1 (3-oxoacid CoA-transferase 1)
- PCCA (propionyl-CoA carboxylase subunit alpha)
- PCCB (propionyl-CoA carboxylase subunit beta)

Pathway: 3-methylcrotonyl CoA carboxylase 1 deficiency pathway
An inheritied condition resulting from alterations in the degradation of branched-chain amino acid due to defects in the alpha subunit of methylcrotonyl CoA carboxylase (MCCC1). MCCC is a biotin-requiring enzyme in the mitochondria.
Identifier: PW:0002576
Parent terms: is a inborn error of urea cycle pathway
